L-cysteine biosynthesis in Oryza glaberrima

Class: Amino-acid biosynthesis. Proteins placed by automatic annotation (unreviewed entries).

Sub-pathway: L-cysteine from L-serine
Step 1 of 2: serine O-acetyltransferase (EC 2.3.1.30). Genes: LOC127764208 (I1NRA8), LOC127768145 (I1P8A8), LOC127767712 (I1P8I4)
  L-serine + acetyl-CoA = O-acetyl-L-serine + CoA [RHEA:24560]

Not placed at a step:
Other members. Genes: LOC127764247 (I1NYD1), LOC127766622 (I1P7A4)
